Pyridoxal 5'-phosphate salvage in Gordonia sputi NBRC 100414

Class: Cofactor metabolism. Proteins placed by automatic annotation (unreviewed entries).

Sub-pathway: pyridoxal 5'-phosphate from pyridoxine 5'-phosphate
Step 1 of 1: pyridoxal 5'-phosphate synthase (EC 1.4.3.5). Genes: pdxH (GOSPT_079_00080, H5U203)
  pyridoxine 5'-phosphate + O2 = pyridoxal 5'-phosphate + H2O2 [RHEA:15149]
  pyridoxamine 5'-phosphate + O2 + H2O = pyridoxal 5'-phosphate + H2O2 + NH4(+) [RHEA:15817]
